MapMan bin: RNA biosynthesis > RNA polymerase II-dependent transcription > transcription co-activation > SAGA complex > DUB histone deubiquitinating module
Species: Fragaria vesca
Database: MapMan bin assignment (PLAZA 5.0)
Identifier: 15.3.4.3.2
Parent bin: RNA biosynthesis > RNA polymerase II-dependent transcription > transcription co-activation > SAGA complex
Child terms with annotated genes: RNA biosynthesis > RNA polymerase II-dependent transcription > transcription co-activation > SAGA complex > DUB histone deubiquitinating module > component SGF11 (1); RNA biosynthesis > RNA polymerase II-dependent transcription > transcription co-activation > SAGA complex > DUB histone deubiquitinating module > component UBP22 (2); RNA biosynthesis > RNA polymerase II-dependent transcription > transcription co-activation > SAGA complex > DUB histone deubiquitinating module > component SUS1/ENY2 (1)

RNA biosynthesis > RNA polymerase II-dependent transcription > transcription co-activation > SAGA complex > DUB histone deubiquitinating module > component SGF11 (1):
FvH4_3g39150

RNA biosynthesis > RNA polymerase II-dependent transcription > transcription co-activation > SAGA complex > DUB histone deubiquitinating module > component UBP22 (2):
FvH4_1g02230, FvH4_2g41240

RNA biosynthesis > RNA polymerase II-dependent transcription > transcription co-activation > SAGA complex > DUB histone deubiquitinating module > component SUS1/ENY2 (1):
FvH4_6g53480
